A KEGG organism pathway
Organism: Pseudomonas cannabina pv. alisalensis (Prokaryotes > Bacteria > other Gammaproteobacteria > Pseudomonas)
The steps and any description are KEGG's general ones. This genome's genes are matched to them by orthology.

Reactions
- Methylphosphonate => alpha-D-Ribose 1-methylphosphonate 5-triphosphate. ATP + Methylphosphonate <=> alpha-D-Ribose 1-methylphosphonate 5-triphosphate + Adenine (R10185, EC 2.7.8.37). Catalysed by alpha-D-ribose 1-methylphosphonate 5-triphosphate synthase subunit PhnL: phnL (JGS08_15270); alpha-D-ribose 1-methylphosphonate 5-triphosphate synthase subunit PhnI: JGS08_15285; alpha-D-ribose 1-methylphosphonate 5-triphosphate synthase subunit PhnH: phnH (JGS08_15290); alpha-D-ribose 1-methylphosphonate 5-triphosphate synthase subunit PhnG: phnG (JGS08_15295).
- alpha-D-Ribose 1-methylphosphonate 5-triphosphate => alpha-D-Ribose 1-methylphosphonate 5-phosphate. alpha-D-Ribose 1-methylphosphonate 5-triphosphate + H2O <=> alpha-D-Ribose 1-methylphosphonate 5-phosphate + Diphosphate (R10186, EC 3.6.1.63). Catalysed by alpha-D-ribose 1-methylphosphonate 5-triphosphate diphosphatase: JGS08_15265.
- alpha-D-Ribose 1-methylphosphonate 5-phosphate => Methane + alpha-D-Ribose 1,2-cyclic phosphate 5-phosphate. alpha-D-Ribose 1-methylphosphonate 5-phosphate + S-Adenosyl-L-methionine + Reduced acceptor <=> alpha-D-Ribose 1,2-cyclic phosphate 5-phosphate + Methane + L-Methionine + 5'-Deoxyadenosine + Acceptor (R10204, EC 4.7.1.1). Catalysed by alpha-D-ribose 1-methylphosphonate 5-phosphate C-P lyase: JGS08_15280.
- alpha-D-Ribose 1,2-cyclic phosphate 5-phosphate => D-Ribose 1,5-bisphosphate. alpha-D-Ribose 1,2-cyclic phosphate 5-phosphate + H2O <=> D-Ribose 1,5-bisphosphate (R10205, EC 3.1.4.55). Catalysed by phosphoribosyl 1,2-cyclic phosphate phosphodiesterase: phnP (JGS08_15255).

The pathway described above: Phosphonate and phosphinate metabolism - Pseudomonas cannabina pv. alisalensis
KEGG pathway pcab00440
Class: Metabolism > Metabolism of other amino acids

Natural products containing carbon-phosphorous bonds, so-called C-P compounds, are derivatives of phosphonate and phosphinate with substitution of alkyl group for hydrogen of phosphorus-hydrogen bonds. C-P compounds have been found in many organisms, but only protists and bacteria, mostly Actinobacteria, have biosynthetic capacity. A common reaction in the biosynthetic pathway is C-P bond forming reaction from phosphoenolpyruvate (PEP) to phosphonopyruvate (PnPy) catalyzed by PEP phosphomutase. 2-Aminoethylphosphonate (AEP) is the most abundant C-P compound in the natural world. AEP derivatives include phosphonoprotein, phosphonoglycan, and phosphonolipid. Other known C-P compounds are bioactive substances used in medicine (antibiotics) and agriculture (herbicide) such as fosfomycin, FR-33289, rhizocticin, and bialaphos.
